A KEGG organism pathway
Organism: Corynebacterium auris (Prokaryotes > Bacteria > Actinomycetota > Corynebacterium)
The steps and any description are KEGG's general ones. This genome's genes are matched to them by orthology.
Only part of this genome's gene assignments is listed here.

[Reactions]
- 2-Oxo-2,3-dihydrofuran-5-acetate => 3-Oxoadipate. 2-Oxo-2,3-dihydrofuran-5-acetate + H2O <=> 3-Oxoadipate (R02991, EC 3.1.1.24). Catalysed by 3-oxoadipate enol-lactonase: catD (CAURIS_08620).
- 3-Hydroxypimeloyl-CoA => 3-Oxopimeloyl-CoA. 3-Hydroxypimeloyl-CoA + NAD+ <=> 3-Oxopimeloyl-CoA + NADH + H+ (R05305, EC 1.1.1.35). Catalysed by 3-hydroxyacyl-CoA dehydrogenase: fadN (CAURIS_08580).
- Glutaryl-CoA => Crotonoyl-CoA. Glutaryl-CoA + Electron-transferring flavoprotein <=> Crotonoyl-CoA + Reduced electron-transferring flavoprotein + CO2 (R02488, EC 1.3.8.6). Catalysed by glutaryl-CoA dehydrogenase: acdA1 (CAURIS_08170), mmgC1 (CAURIS_08560), acdA2 (CAURIS_08565), mmgC2 (CAURIS_11250).
- (S)-3-Hydroxybutanoyl-CoA => Acetoacetyl-CoA. (S)-3-Hydroxybutanoyl-CoA + NADP+ <=> Acetoacetyl-CoA + NADPH + H+ (R01976, EC 1.1.1.157). Catalysed by 3-hydroxybutyryl-CoA dehydrogenase: mmgB1 (CAURIS_03020), mmgB2 (CAURIS_03025), mmgB3 (CAURIS_03360), mmgB4 (CAURIS_08150), mmgB5 (CAURIS_10970).
- Acetoacetyl-CoA => Acetyl-CoA. 2 Acetyl-CoA <=> CoA + Acetoacetyl-CoA (R00238, EC 2.3.1.9). Catalysed by acetyl-CoA C-acetyltransferase: fadI (CAURIS_07745), bktB (CAURIS_08585).

This pathway is Benzoate degradation - Corynebacterium auris.
KEGG pathway caui00362
Class: Metabolism > Xenobiotics biodegradation and metabolism
